Organism: Phycicoccus duodecadis. Proteins placed by automatic annotation (unreviewed entries).

Sub-pathway: D-ribose 5-phosphate from beta-D-ribopyranose
Step 2 of 2: ribokinase (EC 2.7.1.15). Genes: rbsK (ATL31_2246, A0A2N3YKM5)
  D-ribose + ATP = D-ribose 5-phosphate + ADP + H(+) [RHEA:13697]

Pathway: D-ribose degradation (carbohydrate metabolism) in Phycicoccus duodecadis.
